Organism: Rahnella woolbedingensis. Proteins placed by automatic annotation (unreviewed entries).

Sub-pathway: sn-glycerol 3-phosphate from glycerol
Step 1 of 1: glycerol kinase (EC 2.7.1.30). Genes: glpK (D6C13_12875, A0A419N8F6)
  glycerol + ATP = sn-glycerol 3-phosphate + ADP + H(+) [RHEA:21644]

Pathway: glycerol degradation via glycerol kinase pathway (polyol metabolism) in Rahnella woolbedingensis.
